EMBL GEMs Psychroserpens jangbogonensis PAMC 27130: Lysine metabolism
Organism: Psychroserpens jangbogonensis PAMC 27130
16 reactions and 7 genes.
The model file names no subsystems; reactions are grouped by the subsystem or pathway that their identifiers have in BiGG, VMH, KEGG or MetaCyc, so a group may be only a fragment of its pathway.

1. Lysine oxygenase (LYSMO), EC 1.13.12.2
   L-Lysine + O2 => CO2 + H+ + H2O + 5-Aminopentanamide  (cytosol)

2. APENTAMAH, EC 3.5.1.30
   H2O + 5-Aminopentanamide => 5-Aminopentanoate + Ammonia  (cytosol)
   Genes: WP_033959849.1

3. 5-aminopentanoate:2-oxoglutarate aminotransferase (APTNAT), EC 2.6.1.48
   2-Oxoglutarate + 5-Aminopentanoate <=> L-Glutamate + 5-Oxopentanoate  (cytosol)

4. 2 aminoadipate transaminase (AATA), EC 2.6.1.39
   L-Glutamate + 2 Oxoadipate <=> 2-Oxoglutarate + L 2 Aminoadipate  (cytosol)

5. Glutarate-semialdehyde:NAD+ oxidoreductase (OXPTNDH), EC 1.2.1.20
   H2O + Nicotinamide adenine dinucleotide + 5-Oxopentanoate => 2 H+ + Nicotinamide adenine dinucleotide - reduced + Glutarate  (cytosol)
   Genes: WP_033961864.1

6. Glutaryl-CoA synthetase (GLCOAS), EC 6.2.1.6
   ATP + Coenzyme A + Glutarate => ADP + Phosphate + Glutaryl-CoA  (cytosol)
   Genes: WP_033958554.1

7. Glutaryl-CoA dehydrogenase (citosol) (GLUTCOADHc), EC 1.3.99.7
   Flavin adenine dinucleotide oxidized + H+ + Glutaryl-CoA => Crotonoyl-CoA + CO2 + Flavin adenine dinucleotide reduced  (cytosol)
   Genes: WP_033959923.1

8. Lysine racemase (LYSRC), EC 5.1.1.9
   L-Lysine <=> D-Lysine  (cytosol)

9. D Lysinepyruvate aminotransferase (DLYSPYRAT)
   Pyruvate + D-Lysine <=> D-Alanine + 6-Amino-2-oxohexanoate  (cytosol)

10. PPD2CSPp spontaneous cyclization reaction (AOXHEXCYCL)
   6-Amino-2-oxohexanoate <=> H2O + Delta1-Piperideine-2-carboxylate  (cytosol)

11. L PipecolateNADP 2 oxidoreductase (1PPDCRc), EC 1.5.1.21
   H+ + Nicotinamide adenine dinucleotide phosphate - reduced + Delta1-Piperideine-2-carboxylate => Nicotinamide adenine dinucleotide phosphate + L-Pipecolate  (cytosol)

12. L Pipecolateoxygen 1 6 oxidoreductase (LPCOXc), EC 1.5.3.7
   O2 + L-Pipecolate => H+ + Hydrogen peroxide + 2,3,4,5-Tetrahydropyridine-2-carboxylate  (cytosol)

13. AAPSAS (AADSACYCL), EC 1.2.1.31, 1.4.1.18
   H+ + H2O + 2,3,4,5-Tetrahydropyridine-2-carboxylate <=> L 2 Aminoadipate 6 semialdehyde  (cytosol)

14. L-aminoadipate-semialdehyde dehydrogenase (NADH) (AASAD3), EC 1.2.1.31
   H2O + Nicotinamide adenine dinucleotide + L 2 Aminoadipate 6 semialdehyde => 2 H+ + Nicotinamide adenine dinucleotide - reduced + L 2 Aminoadipate  (cytosol)
   Genes: WP_033957166.1

15. 2 Oxoadipatelipoamde 2 oxidoreductase decarboxylating and acceptor succinylating (OXOADLR), EC 1.2.4.2
   H+ + 2 Oxoadipate + Lipoamide => CO2 + S-Glutaryldihydrolipoamide  (cytosol)
   Genes: WP_033957341.1

16. Glutaryl CoAdihydrolipoamide S succinyltransferase (GLCOASYNT), EC 2.3.1.61
   Coenzyme A + S-Glutaryldihydrolipoamide => Dihydrolipoamide + Glutaryl-CoA  (cytosol)
   Genes: WP_033957343.1

Genes: WP_033957166.1, WP_033959849.1, WP_033958554.1, WP_033957343.1, WP_033959923.1, WP_033957341.1, WP_033961864.1